# Protein biosynthesis > ribosome biogenesis > large ribosomal subunit (LSU) > LSU proteome > component RPL30

Organism: Asparagus officinalis
Source: MapMan bin assignment (PLAZA 5.0)

Genes assigned to this bin (3):
- evm.TU.AsparagusV1_02.1302.V1.1
- evm.TU.AsparagusV1_05.2110.V1.1
- evm.TU.AsparagusV1_08.3238.V1.1

Identifier: 17.1.2.1.31
Parent bin: Protein biosynthesis > ribosome biogenesis > large ribosomal subunit (LSU) > LSU proteome
